Hydrogen sulfide biosynthesis in Micractinium conductrix

Class: Sulfur metabolism. Proteins placed by automatic annotation (unreviewed entries).

Sub-pathway: sulfite from sulfate
Step 2 of 3: adenylyl-sulfate kinase (EC 2.7.1.25). Genes: C2E20_2346 (A0A2P6VK80)
  adenosine 5'-phosphosulfate + ATP = 3'-phosphoadenylyl sulfate + ADP + H(+) [RHEA:24152]
